EMBL GEMs Marinomonas polaris DSM 16579: Methylglyoxal Metabolism
Organism: Marinomonas polaris DSM 16579
4 reactions and 10 genes.
The model file names no subsystems; reactions are grouped by the subsystem or pathway that their identifiers have in BiGG, VMH, KEGG or MetaCyc, so a group may be only a fragment of its pathway.

1. Methylglyoxal synthase, EC 4.2.3.3
   Dihydroxyacetone phosphate → Methylglyoxal + Phosphate  (cytosol)
   Genes: WP_072838520.1 or WP_072839688.1 (can also be spontaneous)

2. Aldose reductase (methylglyoxal), EC 1.1.1.-
   H+ + Methylglyoxal + Nicotinamide adenine dinucleotide phosphate - reduced → Acetol + Nicotinamide adenine dinucleotide phosphate  (cytosol)
   Genes: WP_072840108.1 or WP_072841885.1 or WP_072841937.1

3. Lactoylglutathione lyase, EC 4.4.1.5
   Reduced glutathione + Methylglyoxal → (R)-S-Lactoylglutathione  (cytosol)
   Genes: WP_072839720.1 or WP_072840031.1 or WP_072841302.1

4. Hydroxyacylglutathione hydrolase, EC 3.1.2.6
   H2O + (R)-S-Lactoylglutathione → Reduced glutathione + H+ + D-Lactate  (cytosol)
   Genes: WP_072838010.1 or WP_072840410.1